Tyrosine metabolism - Mycobacterium heckeshornense
KEGG pathway mhek00350
Organism: Mycobacterium heckeshornense (Prokaryotes > Bacteria > Actinomycetota > Mycobacterium)
Projected from a reference pathway through KEGG orthologs, so not all of it need apply to this organism.
Class: Metabolism > Amino acid metabolism

Reactions
L-Tyrosine <=> 3-(4-Hydroxyphenyl)pyruvate. L-Tyrosine + 2-Oxoglutarate <=> 3-(4-Hydroxyphenyl)pyruvate + L-Glutamate (R00734, EC 2.6.1.9). Catalysed by histidinol-phosphate aminotransferase: pat (JMUB5695_00240), JMUB5695_02100, hisC (JMUB5695_02715), JMUB5695_03847.
Homogentisate => 4-Maleylacetoacetate. Homogentisate + Oxygen <=> 4-Maleylacetoacetate (R02519, EC 1.13.11.5). Catalysed by homogentisate 1,2-dioxygenase: hmgA (JMUB5695_03493).
3,4-Dihydroxyphenylacetaldehyde => 3,4-Dihydroxyphenylacetate. 3,4-Dihydroxyphenylacetaldehyde + NAD+ + H2O <=> 3,4-Dihydroxyphenylacetate + NADH + H+ (R03300, EC 1.2.1.39). Catalysed by phenylacetaldehyde dehydrogenase: JMUB5695_04433.
3,4-Dihydroxyphenylacetate => Homovanillate. S-Adenosyl-L-methionine + 3,4-Dihydroxyphenylacetate <=> S-Adenosyl-L-homocysteine + Homovanillate (R03304, EC 2.1.1.6). Catalysed by catechol O-methyltransferase: JMUB5695_02619.
Tyramine => 4-Hydroxyphenylacetaldehyde. Tyramine + H2O + Oxygen <=> 4-Hydroxyphenylacetaldehyde + Ammonia + Hydrogen peroxide (R02382, EC 1.4.3.4). Catalysed by monoamine oxidase: aofH_1 (JMUB5695_00438), aofH_2 (JMUB5695_03564).
4-Hydroxyphenylacetaldehyde <=> 4-Hydroxyphenylacetate. 4-Hydroxyphenylacetaldehyde + NAD+ + H2O <=> 4-Hydroxyphenylacetate + NADH + H+ (R02695, EC 1.2.1.39). Catalysed by phenylacetaldehyde dehydrogenase: JMUB5695_04433.
2-Hydroxyhepta-2,4-dienedioate => 2,4-Dihydroxyhept-2-enedioate. 2-Hydroxyhepta-2,4-dienedioate + H2O <=> 2,4-Dihydroxyhept-2-enedioate (R06897, EC 4.2.1.-). Catalysed by 2-oxo-hept-3-ene-1,7-dioate hydratase: hpcG (JMUB5695_00862).
2,4-Dihydroxyhept-2-enedioate => Succinate semialdehyde. Succinate semialdehyde + Pyruvate <=> 2,4-Dihydroxyhept-2-enedioate (R01647, EC 4.1.2.52). Catalysed by 4-hydroxy-2-oxoheptanedioate aldolase: JMUB5695_02463, JMUB5695_00863.
Succinate semialdehyde => Succinate. Succinate semialdehyde + NAD+ + H2O <=> Succinate + NADH + H+ (R00713, EC 1.2.1.16). Catalysed by succinate-semialdehyde dehydrogenase / glutarate-semialdehyde dehydrogenase: gabD1 (JMUB5695_04475).
Succinate semialdehyde => Succinate. Succinate semialdehyde + NADP+ + H2O <=> Succinate + NADPH + H+ (R00714, EC 1.2.1.16, 1.2.1.79). Catalysed by succinate-semialdehyde dehydrogenase / glutarate-semialdehyde dehydrogenase: gabD1.
2-Oxohept-3-enedioate => 2,4-Dihydroxyhept-2-enedioate. 2-Oxohept-3-enedioate + H2O <=> 2,4-Dihydroxyhept-2-enedioate (R04132, EC 4.2.1.-). Catalysed by 2-oxo-hept-3-ene-1,7-dioate hydratase: hpcG.
Dopamine => 3,4-Dihydroxyphenylacetaldehyde. Dopamine + H2O + Oxygen <=> 3,4-Dihydroxyphenylacetaldehyde + Ammonia + Hydrogen peroxide (R04300, EC 1.4.3.4). Catalysed by monoamine oxidase: aofH_1, aofH_2.
Dopamine => 3-Methoxytyramine. S-Adenosyl-L-methionine + Dopamine <=> S-Adenosyl-L-homocysteine + 3-Methoxytyramine (R04301, EC 2.1.1.6). Catalysed by catechol O-methyltransferase: JMUB5695_02619.
3-Methoxytyramine => 3-Methoxy-4-hydroxyphenylacetaldehyde. 3-Methoxytyramine + H2O + Oxygen <=> 3-Methoxy-4-hydroxyphenylacetaldehyde + Hydrogen peroxide + Ammonia (R04890, EC 1.4.3.4). Catalysed by monoamine oxidase: aofH_1, aofH_2.
L-Noradrenaline => 3,4-Dihydroxymandelaldehyde. L-Noradrenaline + H2O + Oxygen <=> 3,4-Dihydroxymandelaldehyde + Ammonia + Hydrogen peroxide (R02532, EC 1.4.3.4). Catalysed by monoamine oxidase: aofH_1, aofH_2.
3,4-Dihydroxymandelate <=> 3-Methoxy-4-hydroxymandelate. S-Adenosyl-L-methionine + 3,4-Dihydroxymandelate <=> S-Adenosyl-L-homocysteine + 3-Methoxy-4-hydroxymandelate (R04887, EC 2.1.1.6). Catalysed by catechol O-methyltransferase: JMUB5695_02619.
L-Noradrenaline => L-Normetanephrine. S-Adenosyl-L-methionine + L-Noradrenaline <=> S-Adenosyl-L-homocysteine + L-Normetanephrine (R02534, EC 2.1.1.6). Catalysed by catechol O-methyltransferase: JMUB5695_02619.
L-Normetanephrine => 3-Methoxy-4-hydroxyphenylglycolaldehyde. L-Normetanephrine + H2O + Oxygen <=> 3-Methoxy-4-hydroxyphenylglycolaldehyde + Ammonia + Hydrogen peroxide (R04893, EC 1.4.3.4). Catalysed by monoamine oxidase: aofH_1, aofH_2.
L-Adrenaline => 3,4-Dihydroxymandelaldehyde. L-Adrenaline + H2O + Oxygen <=> 3,4-Dihydroxymandelaldehyde + Methylamine + Hydrogen peroxide (R02919, EC 1.4.3.4). Catalysed by monoamine oxidase: aofH_1, aofH_2.
L-Adrenaline => L-Metanephrine. S-Adenosyl-L-methionine + L-Adrenaline <=> S-Adenosyl-L-homocysteine + L-Metanephrine (R02920, EC 2.1.1.6). Catalysed by catechol O-methyltransferase: JMUB5695_02619.
L-Metanephrine => 3-Methoxy-4-hydroxyphenylglycolaldehyde. L-Metanephrine + H2O + Oxygen <=> 3-Methoxy-4-hydroxyphenylglycolaldehyde + Hydrogen peroxide + Methylamine (R04894, EC 1.4.3.4). Catalysed by monoamine oxidase: aofH_1, aofH_2.
3,4-Dihydroxyphenylethyleneglycol <=> 3,4-Dihydroxymandelaldehyde. 3,4-Dihydroxyphenylethyleneglycol + NAD+ <=> 3,4-Dihydroxymandelaldehyde + NADH + H+ (R04880, EC 1.1.1.1). Catalysed by alcohol dehydrogenase: JMUB5695_02406, adh (JMUB5695_02766); S-(hydroxymethyl)glutathione dehydrogenase / alcohol dehydrogenase: adhB (JMUB5695_00596), JMUB5695_02108; alcohol dehydrogenase, propanol-preferring: adhA (JMUB5695_02450).
3,4-Dihydroxyphenylethyleneglycol => 3-Methoxy-4-hydroxyphenylethyleneglycol. S-Adenosyl-L-methionine + 3,4-Dihydroxyphenylethyleneglycol <=> S-Adenosyl-L-homocysteine + 3-Methoxy-4-hydroxyphenylethyleneglycol (R04881, EC 2.1.1.6). Catalysed by catechol O-methyltransferase: JMUB5695_02619.
